(S)-3-hydroxy-3-methylglutaryl-CoA degradation in Pandion haliaetus

Class: Metabolic intermediate metabolism. Proteins placed by automatic annotation (unreviewed entries).

Sub-pathway: acetoacetate from (S)-3-hydroxy-3-methylglutaryl-CoA
Step 1 of 1: hydroxymethylglutaryl-CoA lyase (EC 4.1.3.4). Genes: Hmgcll1 (PANHAL_R03421, A0A7L2WJZ2)
  (3S)-3-hydroxy-3-methylglutaryl-CoA = acetoacetate + acetyl-CoA [RHEA:24404]
